NADH dehydrogenase in Kiritimatiella glycovorans L21-Fru-AB

Genome GCF_001017655.1 (Other_Bacteria); 3 of 15 orthologous groups present.

- NuoI, Formate hydrogenlyase subunit 6/NADH:ubiquinone oxidoreductase 23 kD subunit (chain I) (COG1143; EC 7.1.1.2): L21SP4_RS01660 (WP_201774661.1, 1184 aa), L21SP4_RS01865 (WP_052881069.1, 594 aa)
  a ubiquinone + NADH + 5 H(+)(in) = a ubiquinol + NAD(+) + 4 H(+)(out)
- NuoF, NADH:ubiquinone oxidoreductase, NADH-binding 51 kD subunit (chain F) (COG1894; EC 7.1.1.2): L21SP4_RS01865 (WP_052881069.1, 594 aa), L21SP4_RS06370 (WP_082116583.1, 1049 aa), L21SP4_RS06390 (WP_052881879.1, 400 aa)
  a ubiquinone + NADH + 5 H(+)(in) = a ubiquinol + NAD(+) + 4 H(+)(out)
- NuoE, NADH:ubiquinone oxidoreductase 24 kD subunit (chain E) (COG1905; EC 7.1.1.2): L21SP4_RS01880 (WP_201774664.1, 181 aa), L21SP4_RS06375 (WP_082116584.1, 174 aa), L21SP4_RS06385 (WP_052881878.1, 173 aa)
  a ubiquinone + NADH + 5 H(+)(in) = a ubiquinol + NAD(+) + 4 H(+)(out)
Not found in this genome: NuoB (COG0377), NuoD (COG0649), NuoK (COG0713), NuoA (COG0838), NuoJ (COG0839), NuoC (COG0852), NuoH (COG1005), NuoN (COG1007), NuoM (COG1008), NuoL (COG1009), NuoG (COG1034), NDUFA12 (COG3761)
